D-alanine biosynthesis in Anoxybacillus kestanbolensis

Class: Amino-acid biosynthesis. Proteins placed by automatic annotation (unreviewed entries).

Sub-pathway: D-alanine from L-alanine
Step 1 of 1: alanine racemase (EC 5.1.1.1). Genes: BO219_12615 (A0A1V3FGN1)
  L-alanine = D-alanine [RHEA:20249]
